Organism: Haematobacter genomosp. 1. Proteins placed by automatic annotation (unreviewed entries).

Member: fructose-bisphosphate aldolase (EC 4.1.2.13). Genes: CDV49_09905 (A0A212ABL6)
  beta-D-fructose 1,6-bisphosphate = D-glyceraldehyde 3-phosphate + dihydroxyacetone phosphate [RHEA:14729]

Pathway: Calvin cycle (carbohydrate biosynthesis) in Haematobacter genomosp. 1.
